AGORA2 Burkholderia cenocepacia J2315: Purine synthesis
Organism: Burkholderia cenocepacia J2315
12 reactions and 13 genes.

1. adenylsuccinate lyase (ADSL1r), EC 4.3.2.2
   N6-(1,2-Dicarboxyethyl)-AMP <=> AMP + Fumarate  (cytosol)
   Genes: (purB or QU43_RS53505) or (purB or QU43_RS53505)

2. adenylosuccinate lyase (ADSL2r), EC 4.3.2.2
   (S)-2-[5-Amino-1-(5-phospho-D-ribosyl)imidazole-4-carboxamido]succinate <=> 5-Amino-1-(5-Phospho-D-ribosyl)imidazole-4-carboxamide + Fumarate  (cytosol)
   Genes: (QU43_RS53505 or purB) or (purB or QU43_RS53505)

3. Phosphoribosylaminoimidazolecarboxamide Formyltransferase (AICART), EC 2.1.2.3
   10-Formyltetrahydrofolate + 5-Amino-1-(5-Phospho-D-ribosyl)imidazole-4-carboxamide <=> 5-Formamido-1-(5-phospho-D-ribosyl)imidazole-4-carboxamide + 5,6,7,8-Tetrahydrofolate  (cytosol)
   Genes: 216591.5.3459_12.peg

4. IMP Cyclohydrolase (IMPC), EC 2.1.2.3, 3.5.4.10
   Water + IMP <=> 5-Formamido-1-(5-phospho-D-ribosyl)imidazole-4-carboxamide  (cytosol)
   Genes: 216591.5.3459_12.peg

5. Glutamine Phosphoribosyldiphosphate Amidotransferase (GLUPRT), EC 2.4.2.14
   L-glutamine + Water + 5-Phospho-alpha-D-ribose 1-diphosphate => L-glutamate + Diphosphate + 5-Phospho-beta-D-ribosylamine  (cytosol)
   Genes: 216591.5.4723.peg

6. phosphoribosylglycinamide synthetase (PRAGS), EC 6.3.4.13
   ATP + Glycine + 5-Phospho-beta-D-ribosylamine => ADP + N1-(5-Phospho-D-ribosyl)glycinamide + proton + hydrogenphosphate  (cytosol)
   Genes: 216591.5.2494.peg

7. phosphoribosylglycinamide formyltransferase, irreversible (GARFTi), EC 2.1.2.2
   10-Formyltetrahydrofolate + N1-(5-Phospho-D-ribosyl)glycinamide => N2-Formyl-N1-(5-phospho-D-ribosyl)glycinamide + proton + 5,6,7,8-Tetrahydrofolate  (cytosol)
   Genes: 216591.5.2522_4.peg or 216591.5.2817_3.peg

8. Phosphoribosylformylglycinamidine Synthase (PRFGS), EC 6.3.5.3
   ATP + N2-Formyl-N1-(5-phospho-D-ribosyl)glycinamide + L-glutamine + Water => ADP + 2-(Formamido)-N1-(5-phospho-D-ribosyl)acetamidine + L-glutamate + proton + hydrogenphosphate  (cytosol)
   Genes: 216591.5.2062_5_6.peg or 216591.5.2062_5_6.peg

9. phosphoribosylaminoimidazole synthase (PRAIS), EC 6.3.3.1
   ATP + 2-(Formamido)-N1-(5-phospho-D-ribosyl)acetamidine => ADP + 5-amino-1-(5-phospho-D-ribosyl)imidazole + 2 proton + hydrogenphosphate  (cytosol)
   Genes: 216591.5.3383_8.peg

10. Phosphoribosylaminoimidazole carboxylase (AIRC4), EC 4.1.1.21
   5-amino-1-(5-phospho-D-ribosyl)imidazole + ATP + Bicarbonate => 5-amino-1-(5-phospho-D-ribosyl)imidazole-4-carboxylate + ADP + proton + hydrogenphosphate  (cytosol)
   Genes: 216591.5.2935_9.peg

11. phosphoribosylaminoimidazolesuccinocarboxamide synthase (PRASCSi), EC 6.3.2.6
   5-amino-1-(5-phospho-D-ribosyl)imidazole-4-carboxylate + L-aspartate + ATP => (S)-2-[5-Amino-1-(5-phospho-D-ribosyl)imidazole-4-carboxamido]succinate + ADP + proton + hydrogenphosphate  (cytosol)
   Genes: 216591.5.2937_10.peg

12. GAR transformylase-T (GART), EC 2.1.2.-
   ATP + Formate + N1-(5-Phospho-D-ribosyl)glycinamide => ADP + N2-Formyl-N1-(5-phospho-D-ribosyl)glycinamide + proton + hydrogenphosphate  (cytosol)
   Genes: WP_006489597.1 or QU43_RS48745

Genes: purB, QU43_RS53505, 216591.5.3459_12.peg, 216591.5.2935_9.peg, 216591.5.2522_4.peg, 216591.5.2817_3.peg, WP_006489597.1, QU43_RS48745, 216591.5.4723.peg, 216591.5.2494.peg, 216591.5.3383_8.peg, 216591.5.2937_10.peg, 216591.5.2062_5_6.peg